Purine metabolism - Thermoactinomyces vulgaris
KEGG pathway tvu00230
Organism: Thermoactinomyces vulgaris (Prokaryotes > Bacteria > Bacilli > Thermoactinomyces)
Derived from the reference map by orthology, which does not show that the pathway is active here.
Class: Metabolism > Nucleotide metabolism

De novo purine biosynthesis, PRPP + glutamine => IMP (module M00048, complete in this genome)
1. 5-Phospho-alpha-D-ribose 1-diphosphate + L-Glutamine => 5-Phosphoribosylamine. 5-Phosphoribosylamine + Diphosphate + L-Glutamate <=> L-Glutamine + 5-Phospho-alpha-D-ribose 1-diphosphate + H2O (R01072, EC 2.4.2.14). Catalysed by amidophosphoribosyltransferase: AB849_003015.
2. 5-Phosphoribosylamine => 5'-Phosphoribosylglycinamide. ATP + 5-Phosphoribosylamine + Glycine <=> ADP + Orthophosphate + 5'-Phosphoribosylglycinamide (R04144, EC 6.3.4.13). Catalysed by phosphoribosylamine---glycine ligase: purD (AB849_002990).
3. 5'-Phosphoribosylglycinamide => 5'-Phosphoribosyl-N-formylglycinamide. 10-Formyltetrahydrofolate + 5'-Phosphoribosylglycinamide <=> Tetrahydrofolate + 5'-Phosphoribosyl-N-formylglycinamide (R04325, EC 2.1.2.2). Catalysed by phosphoribosylglycinamide formyltransferase 1: purN (AB849_003005).
4. 5'-Phosphoribosyl-N-formylglycinamide => 2-(Formamido)-N1-(5'-phosphoribosyl)acetamidine. ATP + 5'-Phosphoribosyl-N-formylglycinamide + L-Glutamine + H2O <=> ADP + Orthophosphate + 2-(Formamido)-N1-(5'-phosphoribosyl)acetamidine + L-Glutamate (R04463, EC 6.3.5.3). Catalysed by phosphoribosylformylglycinamidine synthase subunit PurS: purS (AB849_003030); phosphoribosylformylglycinamidine synthase subunit PurQ / glutaminase: purQ (AB849_003025); phosphoribosylformylglycinamidine synthase subunit PurL: purL (AB849_003020).
5. 2-(Formamido)-N1-(5'-phosphoribosyl)acetamidine => Aminoimidazole ribotide. ATP + 2-(Formamido)-N1-(5'-phosphoribosyl)acetamidine <=> ADP + Orthophosphate + Aminoimidazole ribotide (R04208, EC 6.3.3.1). Catalysed by phosphoribosylformylglycinamidine cyclo-ligase: AB849_003010.
6. Aminoimidazole ribotide => 5-Carboxyamino-1-(5-phospho-D-ribosyl)imidazole. ATP + Aminoimidazole ribotide + HCO3- <=> ADP + Orthophosphate + 5-Carboxyamino-1-(5-phospho-D-ribosyl)imidazole (R07404, EC 6.3.4.18). Catalysed by 5-(carboxyamino)imidazole ribonucleotide synthase: purK (AB849_003045).
7. 5-Carboxyamino-1-(5-phospho-D-ribosyl)imidazole <=> 1-(5-Phospho-D-ribosyl)-5-amino-4-imidazolecarboxylate (R07405, EC 5.4.99.18). Catalysed by 5-(carboxyamino)imidazole ribonucleotide mutase: purE (AB849_003050).
8. 1-(5-Phospho-D-ribosyl)-5-amino-4-imidazolecarboxylate <=> 1-(5'-Phosphoribosyl)-5-amino-4-(N-succinocarboxamide)-imidazole. ATP + 1-(5-Phospho-D-ribosyl)-5-amino-4-imidazolecarboxylate + L-Aspartate <=> ADP + Orthophosphate + 1-(5'-Phosphoribosyl)-5-amino-4-(N-succinocarboxamide)-imidazole (R04591, EC 6.3.2.6). Catalysed by phosphoribosylaminoimidazole-succinocarboxamide synthase: AB849_003035.
9. 1-(5'-Phosphoribosyl)-5-amino-4-(N-succinocarboxamide)-imidazole <=> 1-(5'-Phosphoribosyl)-5-amino-4-imidazolecarboxamide. 1-(5'-Phosphoribosyl)-5-amino-4-(N-succinocarboxamide)-imidazole <=> Fumarate + 1-(5'-Phosphoribosyl)-5-amino-4-imidazolecarboxamide (R04559, EC 4.3.2.2). Catalysed by adenylosuccinate lyase: purB (AB849_003040).
10. 1-(5'-Phosphoribosyl)-5-amino-4-imidazolecarboxamide => 1-(5'-Phosphoribosyl)-5-formamido-4-imidazolecarboxamide. 10-Formyltetrahydrofolate + 1-(5'-Phosphoribosyl)-5-amino-4-imidazolecarboxamide <=> Tetrahydrofolate + 1-(5'-Phosphoribosyl)-5-formamido-4-imidazolecarboxamide (R04560, EC 2.1.2.3). Catalysed by phosphoribosylaminoimidazolecarboxamide formyltransferase / IMP cyclohydrolase: purH (AB849_003000).
11. 1-(5'-Phosphoribosyl)-5-formamido-4-imidazolecarboxamide <=> IMP. IMP + H2O <=> 1-(5'-Phosphoribosyl)-5-formamido-4-imidazolecarboxamide (R01127, EC 3.5.4.10). Catalysed by phosphoribosylaminoimidazolecarboxamide formyltransferase / IMP cyclohydrolase: purH.

Guanine ribonucleotide biosynthesis, IMP => GDP,GTP (module M00050, complete in this genome)
1. IMP => Xanthosine 5'-phosphate. IMP + NAD+ + H2O <=> Xanthosine 5'-phosphate + NADH + H+ (R01130, EC 1.1.1.205). Catalysed by IMP dehydrogenase: guaB (AB849_004820).
2. Xanthosine 5'-phosphate => GMP. ATP + Xanthosine 5'-phosphate + Ammonia <=> AMP + Diphosphate + GMP (R01230, EC 6.3.5.2). Catalysed by GMP synthase (glutamine-hydrolysing): guaA (AB849_003085). Alternatively: ATP + Xanthosine 5'-phosphate + L-Glutamine + H2O <=> AMP + Diphosphate + GMP + L-Glutamate (R01231, EC 6.3.5.2). Catalysed by GMP synthase (glutamine-hydrolysing): guaA.
3. GMP <=> GDP. ATP + GMP <=> ADP + GDP (R00332, EC 2.7.4.8). Catalysed by guanylate kinase: AB849_009695.
4. GDP <=> GTP. ATP + GDP <=> ADP + GTP (R00330, EC 2.7.4.6). Catalysed by nucleoside-diphosphate kinase: AB849_011960.

Adenine ribonucleotide biosynthesis, IMP => ADP,ATP (module M00049, complete in this genome)
1. IMP => N6-(1,2-Dicarboxyethyl)-AMP. GTP + IMP + L-Aspartate <=> GDP + Orthophosphate + N6-(1,2-Dicarboxyethyl)-AMP (R01135, EC 6.3.4.4). Catalysed by adenylosuccinate synthase: AB849_004995.
2. N6-(1,2-Dicarboxyethyl)-AMP => AMP. N6-(1,2-Dicarboxyethyl)-AMP <=> Fumarate + AMP (R01083, EC 4.3.2.2). Catalysed by adenylosuccinate lyase: purB.
3. AMP <=> ADP. ATP + AMP <=> 2 ADP (R00127, EC 2.7.4.3). Catalysed by adenylate kinase: AB849_003850.
4. ADP <=> ATP. ATP + NDP <=> ADP + Nucleoside triphosphate (R00331, EC 2.7.4.6). Catalysed by nucleoside-diphosphate kinase: AB849_011960.

Deoxyribonucleotide biosynthesis, ADP/GDP/CDP/UDP => dATP/dGTP/dCTP/dUTP (module M00053, complete in this genome)
1. ADP => dADP. dADP + Thioredoxin disulfide + H2O <=> Thioredoxin + ADP (R02017, EC 1.17.4.1). Catalysed by ribonucleoside-diphosphate reductase alpha chain: AB849_011690, AB849_012670; ribonucleoside-diphosphate reductase beta chain: AB849_000040, AB849_010040, AB849_011685, AB849_013210.
2. dADP <=> dATP. ATP + dADP <=> ADP + dATP (R01137, EC 2.7.4.6). Catalysed by nucleoside-diphosphate kinase: AB849_011960.
3. New starting compound: GDP => dGDP. dGDP + Thioredoxin disulfide + H2O <=> GDP + Thioredoxin (R02019, EC 1.17.4.1). Catalysed by ribonucleoside-diphosphate reductase alpha chain: AB849_011690, AB849_012670; ribonucleoside-diphosphate reductase beta chain: AB849_000040, AB849_010040, AB849_011685, AB849_013210.
4. dGDP <=> dGTP. ATP + dGDP <=> ADP + dGTP (R01857, EC 2.7.4.6). Catalysed by nucleoside-diphosphate kinase: AB849_011960.
5. New starting compound: CDP => dCDP. dCDP + Thioredoxin disulfide + H2O <=> Thioredoxin + CDP (R02024, EC 1.17.4.1). Catalysed by ribonucleoside-diphosphate reductase alpha chain: AB849_011690, AB849_012670; ribonucleoside-diphosphate reductase beta chain: AB849_000040, AB849_010040, AB849_011685, AB849_013210.
6. dCDP => dCTP. ATP + dCDP <=> ADP + dCTP (R02326, EC 2.7.4.6). Catalysed by nucleoside-diphosphate kinase: AB849_011960.
7. New starting compound: UDP => dUDP. dUDP + Thioredoxin disulfide + H2O <=> Thioredoxin + UDP (R02018, EC 1.17.4.1). Catalysed by ribonucleoside-diphosphate reductase alpha chain: AB849_011690, AB849_012670; ribonucleoside-diphosphate reductase beta chain: AB849_000040, AB849_010040, AB849_011685, AB849_013210.
8. dUDP => dUTP. ATP + dUDP <=> ADP + dUTP (R02331, EC 2.7.4.6). Catalysed by nucleoside-diphosphate kinase: AB849_011960.

Further reactions
Adenosine => Inosine. Adenosine + H2O <=> Inosine + Ammonia (R01560, EC 3.5.4.4). Catalysed by purine-nucleoside/S-methyl-5'-thioadenosine phosphorylase / adenosine deaminase: pgeF (AB849_009550).
Inosine <=> Hypoxanthine. Inosine + Orthophosphate <=> Hypoxanthine + alpha-D-Ribose 1-phosphate (R01863, EC 2.4.2.1). Catalysed by purine-nucleoside phosphorylase: AB849_012280; purine-nucleoside phosphorylase: deoD (AB849_011005); purine-nucleoside/S-methyl-5'-thioadenosine phosphorylase / adenosine deaminase: pgeF.
Guanosine <=> Guanine. Guanosine + Orthophosphate <=> Guanine + alpha-D-Ribose 1-phosphate (R02147, EC 2.4.2.1). Catalysed by purine-nucleoside phosphorylase: AB849_012280; purine-nucleoside phosphorylase: deoD; purine-nucleoside/S-methyl-5'-thioadenosine phosphorylase / adenosine deaminase: pgeF.
D-Ribose 5-phosphate => 5-Phospho-alpha-D-ribose 1-diphosphate. ATP + D-Ribose 5-phosphate <=> AMP + 5-Phospho-alpha-D-ribose 1-diphosphate (R01049, EC 2.7.6.1). Catalysed by ribose-phosphate pyrophosphokinase: AB849_004350.
1-(5'-Phosphoribosyl)-5-amino-4-imidazolecarboxamide <=> 5-Amino-4-imidazolecarboxyamide. 1-(5'-Phosphoribosyl)-5-amino-4-imidazolecarboxamide + Diphosphate <=> 5-Amino-4-imidazolecarboxyamide + 5-Phospho-alpha-D-ribose 1-diphosphate (R04378, EC 2.4.2.7). Catalysed by adenine phosphoribosyltransferase: AB849_012815.
Adenine => Hypoxanthine. Adenine + H2O <=> Hypoxanthine + Ammonia (R01244, EC 3.5.4.2). Catalysed by adenine deaminase: AB849_002975.
Hypoxanthine => IMP. IMP + Diphosphate <=> Hypoxanthine + 5-Phospho-alpha-D-ribose 1-diphosphate (R01132, EC 2.4.2.8). Catalysed by hypoxanthine phosphoribosyltransferase: hpt (AB849_004255).
Adenine <=> Deoxyadenosine. Deoxyadenosine + Orthophosphate <=> Adenine + 2-Deoxy-D-ribose 1-phosphate (R02557, EC 2.4.2.1). Catalysed by purine-nucleoside phosphorylase: AB849_012280; purine-nucleoside phosphorylase: deoD.
dAMP <=> dADP. ATP + dAMP <=> ADP + dADP (R01547, EC 2.7.4.3). Catalysed by adenylate kinase: AB849_003850.
Deoxyinosine <=> Hypoxanthine. Deoxyinosine + Orthophosphate <=> Hypoxanthine + 2-Deoxy-D-ribose 1-phosphate (R02748, EC 2.4.2.1). Catalysed by purine-nucleoside phosphorylase: AB849_012280; purine-nucleoside phosphorylase: deoD.
AMP <=> Adenine. AMP + Diphosphate <=> Adenine + 5-Phospho-alpha-D-ribose 1-diphosphate (R00190, EC 2.4.2.7). Catalysed by adenine phosphoribosyltransferase: AB849_012815.
Adenosine <=> Adenine. Adenosine + Orthophosphate <=> Adenine + alpha-D-Ribose 1-phosphate (R01561, EC 2.4.2.1). Catalysed by purine-nucleoside phosphorylase: AB849_012280; purine-nucleoside phosphorylase: deoD; purine-nucleoside/S-methyl-5'-thioadenosine phosphorylase / adenosine deaminase: pgeF.
Xanthine => Xanthosine 5'-phosphate. Xanthosine 5'-phosphate + Diphosphate <=> Xanthine + 5-Phospho-alpha-D-ribose 1-diphosphate (R02142, EC 2.4.2.22, 2.4.2.8). Catalysed by hypoxanthine phosphoribosyltransferase: hpt; xanthine phosphoribosyltransferase: AB849_010640.
Xanthosine <=> Xanthine. Xanthosine + Orthophosphate <=> Xanthine + alpha-D-Ribose 1-phosphate (R02297, EC 2.4.2.1). Catalysed by purine-nucleoside phosphorylase: AB849_012280; purine-nucleoside phosphorylase: deoD.
P1,P4-Bis(5'-adenosyl)tetraphosphate => ADP. P1,P4-Bis(5'-adenosyl)tetraphosphate + H2O <=> 2 ADP (R00125, EC 3.6.1.41). Catalysed by bis(5'-nucleosyl)-tetraphosphatase (symmetrical): AB849_008625.
Guanine => GMP. GMP + Diphosphate <=> Guanine + 5-Phospho-alpha-D-ribose 1-diphosphate (R01229, EC 2.4.2.22, 2.4.2.8). Catalysed by hypoxanthine phosphoribosyltransferase: hpt; xanthine phosphoribosyltransferase: AB849_010640.
dGTP => dGMP. dGTP + H2O <=> dGMP + Diphosphate (R01855, EC 3.6.1.-). Catalysed by XTP/dITP diphosphohydrolase: AB849_000220, AB849_005895.
dGMP <=> dGDP. ATP + dGMP <=> ADP + dGDP (R02090, EC 2.7.4.8). Catalysed by guanylate kinase: AB849_009695.
N6-Succino-2-amino-2'-deoxyadenylate => dZMP. N6-Succino-2-amino-2'-deoxyadenylate <=> dZMP + Fumarate (R12851, EC 4.3.2.2). Catalysed by adenylosuccinate lyase: purB.
dZMP => dZDP. dZMP + ATP <=> dZDP + ADP (R12852, EC 2.7.4.8). Catalysed by guanylate kinase: AB849_009695.
dZDP => dZTP. dZDP + ATP <=> dZTP + ADP (R12853, EC 2.7.4.6). Catalysed by nucleoside-diphosphate kinase: AB849_011960.
Deoxyguanosine <=> Guanine. Deoxyguanosine + Orthophosphate <=> Guanine + 2-Deoxy-D-ribose 1-phosphate (R01969, EC 2.4.2.1). Catalysed by purine-nucleoside phosphorylase: AB849_012280; purine-nucleoside phosphorylase: deoD.
dGTP => Deoxyguanosine. dGTP + H2O <=> Deoxyguanosine + Triphosphate (R01856, EC 3.1.5.1). Catalysed by dGTPase: dgt (AB849_012770).
GTP => Guanosine 3'-diphosphate 5'-triphosphate. ATP + GTP <=> AMP + Guanosine 3'-diphosphate 5'-triphosphate (R00429, EC 2.7.6.5). Catalysed by GTP diphosphokinase / guanosine-3',5'-bis(diphosphate) 3'-diphosphatase: AB849_008185.
Guanosine 3',5'-bis(diphosphate) <=> GDP. Guanosine 3',5'-bis(diphosphate) + H2O <=> GDP + Diphosphate (R00336, EC 3.1.7.2). Catalysed by GTP diphosphokinase / guanosine-3',5'-bis(diphosphate) 3'-diphosphatase: AB849_008185.
ITP => IDP. ITP + H2O <=> IDP + Orthophosphate (R00719, EC 3.6.1.73). Catalysed by inosine/xanthosine triphosphatase: AB849_005825.
IDP <=> ITP. ATP + IDP <=> ADP + ITP (R00722, EC 2.7.4.6). Catalysed by nucleoside-diphosphate kinase: AB849_011960.
ITP => IMP. ITP + H2O <=> IMP + Diphosphate (R00720, EC 3.6.1.66). Catalysed by XTP/dITP diphosphohydrolase: AB849_000220, AB849_005895.
ADP-ribose => D-Ribose 5-phosphate. ADP-ribose + H2O <=> AMP + D-Ribose 5-phosphate (R01054, EC 3.6.1.13, 3.6.1.-). Catalysed by ADP-ribose diphosphatase: AB849_012320.
alpha-D-Ribose 1-phosphate <=> D-Ribose 5-phosphate (R01057, EC 5.4.2.7). Catalysed by phosphopentomutase: deoB (AB849_012285).
XTP => Xanthosine 5'-phosphate. XTP + H2O <=> Xanthosine 5'-phosphate + Diphosphate (R02720, EC 3.6.1.66). Catalysed by XTP/dITP diphosphohydrolase: AB849_000220, AB849_005895.
dIDP <=> dITP. ATP + dIDP <=> ADP + dITP (R03530, EC 2.7.4.6). Catalysed by nucleoside-diphosphate kinase: AB849_011960.
dITP => 2'-Deoxyinosine 5'-phosphate. dITP + H2O <=> 2'-Deoxyinosine 5'-phosphate + Diphosphate (R03531, EC 3.6.1.66). Catalysed by XTP/dITP diphosphohydrolase: AB849_000220, AB849_005895.
2',3'-Cyclic AMP => 3'-AMP. 2',3'-Cyclic AMP + H2O <=> 3'-AMP (R03537, EC 3.1.4.16). Catalysed by 2',3'-cyclic-nucleotide 2'-phosphodiesterase: AB849_010610.
2',3'-Cyclic GMP => Guanosine 3'-phosphate. 2',3'-Cyclic GMP + H2O <=> Guanosine 3'-phosphate (R05135, EC 3.1.4.16). Catalysed by 2',3'-cyclic-nucleotide 2'-phosphodiesterase: AB849_010610.
Sulfate => Adenylyl sulfate. ATP + Sulfate <=> Diphosphate + Adenylyl sulfate (R00529, EC 2.7.7.4). Catalysed by sulfate adenylyltransferase: sat (AB849_007530).

Modules complete in this genome
De novo purine biosynthesis, PRPP + glutamine => IMP (M00048)
Adenine ribonucleotide biosynthesis, IMP => ADP,ATP (M00049)
Guanine ribonucleotide biosynthesis, IMP => GDP,GTP (M00050)
Deoxyribonucleotide biosynthesis, ADP/GDP/CDP/UDP => dATP/dGTP/dCTP/dUTP (M00053)
PRPP biosynthesis, ribose-5P => PRPP (M00005)
